Pathway: beta-Lactam resistance - Oceanithermus profundus
KEGG pathway opr01501
Organism: Oceanithermus profundus (Prokaryotes > Bacteria > Deinococcota > Oceanithermus)
Projected from a reference pathway through KEGG orthologs, so not all of it need apply to this organism.
Class: Human Diseases > Drug resistance: antimicrobial

The beta-lactam antibiotics are the most widely used group of antibiotics, which exert their effect by interfering with the structural crosslinking of peptidoglycans in bacterial cell walls. Over the past decades, a rapid increase in the number of beta-lactam-resistant clinical isolates is observed. Bacterial resistance to beta-lactam antibiotics can be achieved by any of the following strategies: producing inactivating enzymes called beta-lactamases, altering the beta-lactam targets of penicillin-binding proteins (PBPs), reducing transport of beta-lactams into the periplasmic space via changes in porins, and using the mechanisms for exclusion of beta-lactams by way of efflux pumps. Resistance may result from intrinsic properties of organisms, through gene mutations, and through plasmid- and transposon-specified genes.

[Interactions and regulation (reference wiring, genes placed by orthology)]
  beta-Lactam antibiotics inhibits Ocepr_0648 [mrdA] and Ocepr_1267 [ftsI].

[Genes]
  Ocepr_0410: glycoside hydrolase family 3 domain protein [K01207; EC 3.2.1.52]
  Ocepr_0426: glycoside hydrolase family 3 domain protein [K01207; EC 3.2.1.52]
  Ocepr_0648: peptidoglycan glycosyltransferase [K05515; EC 3.4.16.4]
  Ocepr_1267: Peptidoglycan glycosyltransferase [K03587; EC 3.4.16.4]
